Triacylglycerol biosynthesis in Acinetobacter bouvetii DSM 14964 = CIP 107468

Class: Glycerolipid metabolism. Proteins placed by automatic annotation (unreviewed entries).

Member: diacylglycerol O-acyltransferase (EC 2.3.1.20). Genes: F941_02403 (N9DNC2)
  an acyl-CoA + a 1,2-diacyl-sn-glycerol = a triacyl-sn-glycerol + CoA [RHEA:10868]
